Glutathione biosynthesis in Bipolaris zeicola 26-R-13

Class: Sulfur metabolism. Proteins placed by automatic annotation (unreviewed entries).

Sub-pathway: glutathione from L-cysteine and L-glutamate
Step 2 of 2: glutathione synthase (EC 6.3.2.3). Genes: COCCADRAFT_8481 (W6YDP0)
  gamma-L-glutamyl-L-cysteine + glycine + ATP = glutathione + ADP + phosphate + H(+) [RHEA:13557]

Not placed at a step:
Other members. Genes: COCCADRAFT_38301 (W6XVZ7), COCCADRAFT_40732 (W6Y1B5)
